A KEGG organism pathway
Organism: Teichococcus cervicalis (Prokaryotes > Bacteria > Alphaproteobacteria > Roseomonas)
The steps and any description are KEGG's general ones. This genome's genes are matched to them by orthology.

[Reaction sequence 1]
(1) L-Glutamate => N-Acetyl-L-glutamate. Acetyl-CoA + L-Glutamate <=> CoA + N-Acetyl-L-glutamate (R00259, EC 2.3.1.1). Catalysed by glutamate N-acetyltransferase / amino-acid N-acetyltransferase: argJ (PFY06_05065).
(2) N-Acetyl-L-glutamate => N-Acetyl-L-glutamate 5-phosphate. ATP + N-Acetyl-L-glutamate <=> ADP + N-Acetyl-L-glutamate 5-phosphate (R02649, EC 2.7.2.8). Catalysed by acetylglutamate kinase: argB (PFY06_10375).
(3) N-Acetyl-L-glutamate 5-phosphate => N-Acetyl-L-glutamate 5-semialdehyde. N-Acetyl-L-glutamate 5-semialdehyde + Orthophosphate + NADP+ <=> N-Acetyl-L-glutamate 5-phosphate + NADPH + H+ (R03443, EC 1.2.1.38). Catalysed by N-acetyl-gamma-glutamyl-phosphate reductase: argC (PFY06_02520), argC (PFY06_07150).
(4) N-Acetyl-L-glutamate 5-semialdehyde => N-Acetylornithine. N-Acetylornithine + 2-Oxoglutarate <=> N-Acetyl-L-glutamate 5-semialdehyde + L-Glutamate (R02283, EC 2.6.1.11). Catalysed by acetylornithine/N-succinyldiaminopimelate aminotransferase: PFY06_15535.
(5) N-Acetylornithine => L-Ornithine. N-Acetylornithine + H2O <=> Acetate + L-Ornithine (R00669, EC 3.5.1.16). Catalysed by acetylornithine deacetylase: PFY06_09330, PFY06_10500. Alternatively: N-Acetylornithine + L-Glutamate <=> L-Ornithine + N-Acetyl-L-glutamate (R02282, EC 2.3.1.35). Catalysed by glutamate N-acetyltransferase / amino-acid N-acetyltransferase: argJ.

[Reaction sequence 2]
(1) Carbamoyl phosphate + L-Ornithine => L-Citrulline. Carbamoyl phosphate + L-Ornithine <=> Orthophosphate + L-Citrulline (R01398, EC 2.1.3.3). Catalysed by ornithine carbamoyltransferase: argF (PFY06_15530).
(2) L-Citrulline + L-Aspartate => N-(L-Arginino)succinate. ATP + L-Citrulline + L-Aspartate <=> AMP + Diphosphate + N-(L-Arginino)succinate (R01954, EC 6.3.4.5). Catalysed by argininosuccinate synthase: PFY06_17345.
(3) N-(L-Arginino)succinate => L-Arginine + Fumarate. N-(L-Arginino)succinate <=> Fumarate + L-Arginine (R01086, EC 4.3.2.1). Catalysed by argininosuccinate lyase: argH (PFY06_04160).

[Reaction sequence 3 (genes listed for only part of it)]
(1) Ammonia => L-Glutamine. ATP + L-Glutamate + Ammonia <=> ADP + Orthophosphate + L-Glutamine (R00253, EC 6.3.1.2). Catalysed by glutamine synthetase: glnA (PFY06_11145).
(2) L-Glutamine => Carbamoyl phosphate. 2 ATP + L-Glutamine + HCO3- + H2O <=> 2 ADP + Orthophosphate + L-Glutamate + Carbamoyl phosphate (R00575, EC 6.3.5.5). Catalysed by carbamoyl-phosphate synthase large subunit: carB (PFY06_06300); carbamoyl-phosphate synthase small subunit: carA (PFY06_06310).
(3) Carbamoyl phosphate => L-Citrulline. Reaction R01398 (argF), as in step 1 of reaction sequence 2.
(4) L-Citrulline => N-(L-Arginino)succinate. Reaction R01954 (PFY06_17345), as in step 2 of reaction sequence 2.
(5) N-(L-Arginino)succinate => L-Arginine. Reaction R01086 (argH), as in step 3 of reaction sequence 2.
(6) L-Arginine => CO2 + Ammonia. Reaction R13308. No gene is listed for this step.

[Further reactions]
- N-Acetyl-L-citrulline => L-Citrulline. N-Acetyl-L-citrulline + H2O <=> Acetate + L-Citrulline (R09107, EC 3.5.1.16). Catalysed by acetylornithine deacetylase: PFY06_09330, PFY06_10500.
- L-Arginine => L-Ornithine + Urea. L-Arginine + H2O <=> L-Ornithine + Urea (R00551, EC 3.5.3.1). Catalysed by arginase: PFY06_06735.
- L-Glutamate <=> Ammonia. L-Glutamate + NAD+ + H2O <=> 2-Oxoglutarate + Ammonia + NADH + H+ (R00243, EC 1.4.1.2). Catalysed by glutamate dehydrogenase: PFY06_02490.
- L-Glutamine => Ammonia. L-Glutamine + H2O <=> L-Glutamate + Ammonia (R00256, EC 3.5.1.2, 6.3.5.5). Catalysed by carbamoyl-phosphate synthase large subunit: carB; carbamoyl-phosphate synthase small subunit: carA; phosphoribosylformylglycinamidine synthase subunit PurQ / glutaminase: purQ (PFY06_04280).
- Urea => Ammonia + HCO3-. Urea + 2 H2O <=> HCO3- + 2 Ammonia (R13420, EC 3.5.1.5). Catalysed by urease subunit alpha: ureC (PFY06_13980); urease subunit beta: PFY06_13975; urease subunit gamma: PFY06_13970.
- 2-Oxoglutarate => L-Glutamate. L-Aspartate + 2-Oxoglutarate <=> Oxaloacetate + L-Glutamate (R00355, EC 2.6.1.1). Catalysed by aspartate aminotransferase: PFY06_06220, PFY06_06240.

Name of this pathway: Arginine biosynthesis - Teichococcus cervicalis
KEGG pathway rcv00220
Class: Metabolism > Amino acid metabolism

[Modules complete in this genome]
- Ornithine biosynthesis, glutamate => ornithine (M00028)
- Arginine biosynthesis, ornithine => arginine (M00844)
